DTDP-L-rhamnose biosynthesis in Bacteroides reticulotermitis JCM 10512

Class: Carbohydrate biosynthesis. Proteins placed by automatic annotation (unreviewed entries).

Member: dTDP-4-dehydrorhamnose 3,5-epimerase (EC 5.1.3.13). Genes: JCM10512_2635 (W4UTN8), JCM10512_4757 (W4UYC3)
  dTDP-4-dehydro-6-deoxy-alpha-D-glucose = dTDP-4-dehydro-beta-L-rhamnose [RHEA:16969]
Member: dTDP-4-dehydrorhamnose reductase (EC 1.1.1.133). Genes: JCM10512_1698 (W4URN4), JCM10512_1824 (W4URX3)
  dTDP-beta-L-rhamnose + NADP(+) = dTDP-4-dehydro-beta-L-rhamnose + NADPH + H(+) [RHEA:21796]
